Rickettsia sibirica SFGW
========================

Carbohydrate-active enzymes of this genome, by CAZy family (locus or protein name [GenBank protein]).
Taxonomy ID: 35793
Lineage: cellular organisms; Bacteria; Pseudomonadati; Pseudomonadota; Alphaproteobacteria; Rickettsiales; Rickettsiaceae; Rickettsieae; Rickettsia; spotted fever group; subgroup; Rickettsia sibirica
Glycoside Hydrolases (GH) in 3 proteins; GlycosylTransferases (GT) in 19 proteins; Carbohydrate Esterases (CE) in 1 proteins; Carbohydrate-Binding Modules (CBM) in 1 proteins

GH3
  ACFLK6_00930 (NagZ) [XHU47599.1]
GH23
  ACFLK6_05420 [XHU47131.1]
GHnc
  ACFLK6_06625 [XHU47323.1]
GT2
  ACFLK6_05845 [XHU47203.1]
  ACFLK6_00290 (fragment) [XHU47493.1]
  ACFLK6_00285 (fragment) [XHU48049.1]
  ACFLK6_04005 [XHU46890.1]
GT2+GT2
  ACFLK6_04950 [XHU47051.1]
GT4
  ACFLK6_01450 (fragment) [XHU47686.1]
  ACFLK6_04970 [XHU47055.1]
  ACFLK6_05580 [XHU47154.1]
  ACFLK6_03130 (fragment) [XHU47961.1]
GT10
  ACFLK6_00775 (fragment) [XHU48057.1]
  ACFLK6_00780 (fragment) [XHU47574.1]
GT19
  ACFLK6_04805 (LpxB) [XHU47027.1]
GT25
  ACFLK6_00785 (fragment) [XHU48058.1]
GT28
  ACFLK6_05510 (MurG) [XHU47146.1]
GT30
  ACFLK6_03075 (WaaA) [XHU47952.1]
GT51
  ACFLK6_01700 [XHU47726.1]
  ACFLK6_03785 (PbpC) [XHU46855.1]
GT119
  ACFLK6_04495 (RodA) [XHU46974.1]
  ACFLK6_05505 (FtsW) [XHU47145.1]
CE11
  ACFLK6_04265 (LpxC) [XHU46937.1]
CBM50
  ACFLK6_06385 [XHU47288.1]